Glycerophospholipid metabolism in Ammonifex degensii KC4

Class: Membrane lipid metabolism. Proteins placed by automatic annotation (unreviewed entries).

Member: glycerol-3-phosphate dehydrogenase [NAD(P)(+)] (EC 1.1.1.94); glycerol-3-phosphate dehydrogenase (NAD(+)) (EC 1.1.1.8). Genes: gpsA (Adeg_0622, C9RBZ3)
  sn-glycerol 3-phosphate + NAD(+) = dihydroxyacetone phosphate + NADH + H(+) [RHEA:11092]
  sn-glycerol 3-phosphate + NADP(+) = dihydroxyacetone phosphate + NADPH + H(+) [RHEA:11096]
